MapMan bin: Protein biosynthesis
Species: Arabidopsis thaliana
Database: MapMan bin assignment (PLAZA 5.0)
Identifier: 17
Child terms with annotated genes: Protein biosynthesis > ribosome biogenesis (353); Protein biosynthesis > aminoacyl-tRNA synthetase activities (56); Protein biosynthesis > mRNA quality control (25); Protein biosynthesis > translation initiation (79); Protein biosynthesis > translation elongation (26); Protein biosynthesis > translation termination (2); Protein biosynthesis > organelle machinery (158)

Protein biosynthesis > ribosome biogenesis (353):
AAK6, AT1G01100, AT1G02830, AT1G02870, AT1G04480, AT1G07070, AT1G08360, AT1G08410, AT1G09590, AT1G09690, AT1G10300, AT1G12960, AT1G15250, AT1G15930, AT1G18540, AT1G23410, AT1G25260, AT1G26530, AT1G26880, AT1G27400, AT1G27470, AT1G29320, AT1G29965, AT1G31660, AT1G33120,
AT1G33850, AT1G34030, AT1G36240, AT1G41880, AT1G43860, AT1G48830, AT1G50920, AT1G52300, AT1G52930, AT1G56045, AT1G57660, AT1G57860, AT1G58684, AT1G58983, AT1G59359, AT1G63810, AT1G63980, AT1G67120, AT1G67430, AT1G69070, AT1G70180, AT1G70600, AT1G74050, AT1G74060, AT1G74270,
AT1G77940, AT1G79150, AT1G80750, AT2G01250, AT2G01640, AT2G04390, AT2G05220, AT2G09990, AT2G16360, AT2G17360, AT2G18220, AT2G19730, AT2G19740, AT2G19750, AT2G20450, AT2G21440, AT2G21580, AT2G25210, AT2G27200, AT2G27710, AT2G27720, AT2G31610, AT2G32060, AT2G32220, AT2G33370,
AT2G34480, AT2G36160, AT2G36170, AT2G36930, AT2G37190, AT2G37600, AT2G37990, AT2G39390, AT2G39590, AT2G40010, AT2G40205, AT2G40360, AT2G40430, AT2G40510, AT2G40590, AT2G41840, AT2G43460, AT2G44120, AT2G44860, AT2G45710, AT2G46230, AT2G47570, AT2G47610, AT3G02080, AT3G02190,
AT3G02560, AT3G03920, AT3G04230, AT3G04840, AT3G04920, AT3G05060, AT3G05560, AT3G06530, AT3G06680, AT3G06700, AT3G07110, AT3G07170, AT3G08520, AT3G09200, AT3G09500, AT3G09630, AT3G09680, AT3G09720, AT3G10090, AT3G10530, AT3G10610, AT3G10950, AT3G11120, AT3G11250, AT3G11510,
AT3G11964, AT3G12860, AT3G13230, AT3G13580, AT3G14600, AT3G15460, AT3G16080, AT3G16780, AT3G21540, AT3G22230, AT3G22660, AT3G22980, AT3G23390, AT3G23620, AT3G24830, AT3G28500, AT3G28900, AT3G43340, AT3G43980, AT3G44010, AT3G44590, AT3G45030, AT3G47370, AT3G48960, AT3G49910,
AT3G49990, AT3G51190, AT3G51270, AT3G52580, AT3G53430, AT3G53740, AT3G53870, AT3G53890, AT3G55170, AT3G55750, AT3G56020, AT3G56340, AT3G57490, AT3G58700, AT3G59540, AT3G60245, AT3G60770, AT3G61111, AT3G62870, AT4G00810, AT4G02230, AT4G02400, AT4G02720, AT4G04940, AT4G10450,
AT4G12600, AT4G13170, AT4G14320, AT4G15000, AT4G16030, AT4G16720, AT4G17390, AT4G18100, AT4G22380, AT4G25740, AT4G25890, AT4G26230, AT4G26600, AT4G27090, AT4G28200, AT4G28450, AT4G29390, AT4G29410, AT4G30800, AT4G31420, AT4G31985, AT4G33865, AT4G34555, AT4G34670, AT4G36130,
AT4G39200, AT5G02450, AT5G02610, AT5G02870, AT5G02960, AT5G03850, AT5G04600, AT5G04800, AT5G06360, AT5G07090, AT5G08600, AT5G09490, AT5G09500, AT5G09510, AT5G11010, AT5G12220, AT5G14050, AT5G14520, AT5G15200, AT5G15520, AT5G15550, AT5G15750, AT5G16130, AT5G18180, AT5G18380,
AT5G20160, AT5G20290, AT5G20600, AT5G22440, AT5G23900, AT5G24510, AT5G27120, AT5G27140, AT5G27700, AT5G27770, AT5G27850, AT5G28060, AT5G35530, AT5G38720, AT5G39850, AT5G40040, AT5G41190, AT5G43640, AT5G45775, AT5G46430, AT5G47700, AT5G47930, AT5G48680, AT5G48760, AT5G52490,
AT5G52650, AT5G52820, AT5G56670, AT5G56710, AT5G57290, AT5G58420, AT5G59240, AT5G59850, AT5G60670, AT5G61170, AT5G62300, AT5G63070, AT5G66540, AT5G67510, ATARCA, ATG2, ATL5, AtNug2, BBC1, DIM1A, DIM1B, EDA14, EDA25, eIF6A, eIF6B,
EMB1080, emb2171, EMB2271, EMB2296, emb2386, EMB2762, EMB3010, FIB1, FIB2, FZF, IMP4, MEE49, NAF1, NAP57, NMD3, NOF1, NOP10, NOP56, NSN1, NUC-L1, NUC-L2, NUFIP, OLI2, P40, PCN,
PFC1, PFL, PGY1, PGY2, PPAN, PRMT3, PUM23, PUM24, PWP2, RACK1B_AT, RACK1C_AT, RBL, RH36, RID2, RID3, RLK902, RP1, RPL10B, RPL16A, RPL16B, RPL18, RPL18AA, RPL23AA, RPL23AB, RPL27AB,
RPL34, RPL3B, RPL5B, RPS10B, RPS11-BETA, RPS13A, RPS15, RPS15A, rps15ab, RPS15AD, rps15ae, RPS18C, RPS28, RPS5A, RPS5B, RPS6, RPSAb, RS27A, SAC52, SAG24, SVR1, SWA1, TOZ, UBQ1, UBQ5,
UBQ6, XW6, YAO

Protein biosynthesis > aminoacyl-tRNA synthetase activities (56):
ALATS, AT1G09620, AT1G17960, AT1G27160, AT1G28350, AT1G29870, AT1G29880, AT1G66530, AT1G68325, AT1G72550, AT2G33840, AT2G40660, AT3G02760, AT3G04600, AT3G25660, AT3G44740, AT3G56300, AT3G58140, AT3G62120, AT4G10320, AT4G13780, AT4G26870, AT4G31180, AT4G32915, AT4G33760,
AT4G39280, AT5G19720, AT5G26710, AT5G26830, AT5G27470, AT5G38750, AT5G38830, ATKRS-1, EDD1, emb1027, EMB1030, EMB2247, EMB2369, EMB2761, EMB2768, ERS, GATB, HRS1, NS1, NS2, OVA1, OVA2, OVA4, OVA5, OVA6,
OVA9, SRS, SYCO ARATH, SYNC1, SYNC3, TWN2

Protein biosynthesis > mRNA quality control (25):
- AT2G46900 (transcription factor-like protein)
- ERF1-3 (eukaryotic release factor 1-3)
- EIF4A-III (eukaryotic initiation factor 4A-III)
- AT3G58390 (Eukaryotic release factor 1 (eRF1) family protein)
- AT1G80000 (CASC3/Barentsz eIF4AIII binding protein)
- AT1G18070 (Translation elongation factor EF1A/initiation factor IF2gamma family protein)
- Y14 (RNA-binding (RRM/RBD/RNP motifs) family protein)
- UPF3 (Smg-4/UPF3 family protein)
- AT1G15280 (CASC3/Barentsz eIF4AIII binding protein)
- AT5G10630 (Translation elongation factor EF1A/initiation factor IF2gamma family protein)
- ERF1-2 (eukaryotic release factor 1-2)
- LBA1 (RNA helicase)
- AT5G58410 (HEAT/U-box domain-containing protein)
- PEL1 (Eukaryotic release factor 1 (eRF1) family protein)
- AT2G39260 (regulator of nonsense transcripts UPF2)
- SR45 (arginine/serine-rich 45)
- ERF1-1 (eukaryotic release factor 1-1)
- AT1G15200 (protein-protein interaction regulator family protein)
- AT1G01930 (zinc finger protein-like protein)
- AT4G39680 (SAP domain-containing protein)
- emb1441 (zinc knuckle (CCHC-type) family protein)
- AT2G29210 (splicing factor PWI domain-containing protein)
- MAGO (mago nashi family protein)
- PYM (partner of Y14-MAGO)
- SMG7 (Telomerase activating protein Est1)

Protein biosynthesis > translation initiation (79):
EIF3A, TIF3B1, AT2G40290, AT5G37475, AT5G01940, AT2G34970, PAB7, EIF3G2, AT2G46290, AT5G35680, AT3G02270, AT5G38640, TIF3H1, EIF4E, AT1G53900, AT1G65220, EIF2 GAMMA, AT4G18330, EIF4B1, PAB3, AT1G36730, EIF3E, AT5G15610, PAB1, EIF3C,
AT2G27700, AT3G07300, AT1G72730, EIF3K, AT5G25757, ABCF3, AT1G76720, AT1G73180, eIFiso4G1, PAB6, AT5G54760, AT1G29550, PAB2, AT5G44320, TRIP-1, AT4G20980, EIF2, PAB8, PAB5, GCN2, EIF4A-2, LSP1, AT4G27130, eIFiso4G2, AT1G54290,
EIF2 BETA, EIF4G, AT3G02200, EIF4A1, TIF3C2, eIF4E3, PAB4, EIF2 ALPHA, AT2G44070, AT1G76810, AT2G04520, AT5G36230, AT5G19485, NCBP, AT1G72340, EIF3G1, AT5G25754, AT1G77840, AT2G18720, AT1G53880, AT1G21160, EIF3B-2, AT5G54940, AT1G66070, AT1G48970,
EIF4B2, ILA, AT4G18300, AT3G07920

Protein biosynthesis > translation elongation (26):
LOS1, AT1G07930, AT3G62530, AT3G44150, AT3G59630, AT5G19510, DHS, AT1G57720, AT3G58180, AT5G60390, AT2G15910, AT3G11800, AT5G12110, AT1G07940, AT2G18110, AT1G09640, AT3G04480, AT1G07920, eEF-1Bb1, ELF5A-3, AT4G10130, ELF5A-1, AT5G63010, AT4G31790, FBR12,
AT5G62030

Protein biosynthesis > translation termination (2):
ABCE1, ABCE2

Protein biosynthesis > organelle machinery (158):
RRF, rpl14, MRPL11, AT5G24490, RPS10, pde194, AT5G11750, AT5G56940, rpl2, AT5G46160, AT3G18880, AT5G63300, AT4G36420, rpl23, AT1G11630, RPL12-C, rps14, HLL, EMB3126, emb2726, AT3G12370, PSRP4, AT1G80620, AT5G55140, AT2G03130,
AT1G70190, AT3G01790, AT5G53070, AT5G09770, AT5G64650, PRPS20, AT4G39880, rps16, AT5G65220, rps11, AT2G24060, rps2, AT4G26310, AT3G06040, RPL12-A, EMB3136, AT2G07734, AT3G08740, rps15, RPL15, AT1G24240, RPS17, AT5G64670, AT4G28360, AT4G02930,
AT1G77750, AT2G43030, PSRP6, AT2G07696, AT3G54210, rps4, rpl16, PDF1B, RPL27, emb1129, NFD1, RPL9, AT1G52370, emb2184, AT5G14910, PAC, RPS1, PRPL11, AT1G07210, AT1G15810, AT2G44065, ATMG00290, RPS14, PSRP5, rpl32,
AT1G56350, AT5G15220, emb1473, AT5G47190, AT4G17560, AT1G34360, AT3G06320, rps3, rpl20, AT2G18400, PRPL35, AT4G37660, EMB3129, PDF1A, AT1G64510, EMB3137, EMB3113, AT1G64880, EMB3105, FUG1, AT3G01800, emb2394, RABE1b, RPS19, AT5G20180,
AT2G17240, rps7, RPL12-B, HCF109, AT1G45332, RPL3P, AT2G07675, PSRP3/1, rpl22, rpl33, PSRP3/2, AT4G30690, AT4G11175, SCO1, RPL4, AT3G49080, AT1G29070, RPL24, AT4G01310, GHS1, AT1G16740, RPL21C, AT2G42710, AT2G16930, AT2G41670,
AT5G23535, AT1G07830, AT2G45030, PNM1, APG3, AT2G07725, PSRP2, AT5G27820, AT4G31460, AT4G34730, AT2G47020, AT4G11120, AT1G67460, SSR16, AT3G18760, AT3G13120, NFD3, PrfB3, AT5G18790, AT4G11630, RPS2, emb1688, RPS9, AT4G11160, rps19,
PRPL28, AT2G07715, AT3G24506, rps18, rpl36, AT2G20060, PPR336, rps8
